One subsystem of EMBL GEMs Sinomicrobium oceani CGMCC 1 12145, a genome-scale metabolic model of Sinomicrobium oceani CGMCC 1 12145: 3 reactions and 3 genes.
The model file names no subsystems; reactions are grouped by the subsystem or pathway that their identifiers have in BiGG, VMH, KEGG or MetaCyc, so a group may be only a fragment of its pathway.

- FMN + H2O -> Phosphate + Riboflavin in the cytosol. ACP1 FMN (EC 3.1.3.2), encoded by WP_072318936.1.
- GTP + 3 H2O -> Formate + 2 H+ + Diphosphate + 2 5 Diamino 6 hydroxy 4 5 phosphoribosylamino pyrimidine in the cytosol. GTP cyclohydrolase II, encoded by WP_072317558.1.
- H+ + H2O + 2 5 Diamino 6 hydroxy 4 5 phosphoribosylamino pyrimidine -> 5-Amino-6-(5'-phosphoribosylamino)uracil + Ammonium in the cytosol. Diaminohydroxyphosphoribosylaminopyrimidine deaminase, encoded by WP_072317032.1.

Subsystem: Riboflavin metabolism